One subsystem of Gemmobacter-aquarius (paromita98/RECONSTRUCTION-OF-GENOME-SCALE-METABOLIC-MODEL), a genome-scale metabolic model of Paragemmobacter aquarius: 7 reactions and 2 genes.

reaction | equation | compartment | EC | gene rule | PMID
D-glucose-6-phosphate aldose-ketose-isomerase | D-glucose-6-phosphate ⇌ D-fructose-6-phosphate | cytosol | 5.3.1.9 | NZ_CP028918_1_1829384_1827819 | -
D-mannose-6-phosphate aldose-ketose-isomerase | D-mannose-6-phosphate ⇌ D-fructose-6-phosphate | cytosol | 5.3.1.8 | NZ_CP028919_1_126646_128046 | -
beta-D-Glucose 6-phosphate ketol-isomerase | beta-D-Glucose 6-phosphate ⇌ D-fructose-6-phosphate | cytosol | 5.3.1.9 | NZ_CP028918_1_1829384_1827819 | -
ATP:D-mannose 6-phosphotransferase | ATP + D-Mannose → H+ + ADP + D-mannose-6-phosphate | cytosol | 2.7.1.7 | - | -
D-mannose-6-phosphate aldose-ketose-isomerase | D-mannose-6-phosphate ⇌ 6-O-phosphonato-beta-D-fructofuranose | cytosol | 5.3.1.8 | NZ_CP028919_1_126646_128046 | -
alpha-D-Glucose 6-phosphate ketol-isomerase | 6-O-phosphonato-alpha-D-glucopyranose ⇌ 6-O-phosphonato-beta-D-fructofuranose | cytosol | 5.3.1.9 | NZ_CP028918_1_1829384_1827819 | -
alpha-D-Glucose 6-phosphate ketol-isomerase | D-glucose-6-phosphate ⇌ beta-D-Glucose 6-phosphate | cytosol | 5.3.1.9 | NZ_CP028918_1_1829384_1827819 | -

Genes: NZ_CP028918_1_1829384_1827819, NZ_CP028919_1_126646_128046

Subsystem: 1,5-anhydrofructose degradation